Isoprenoid biosynthesis in Bacillus anthracis Ames

Genome GCF_000007845.1 (Bacilli); 12 of 18 orthologous groups present.

- GlpA, Glycerol-3-phosphate dehydrogenase (COG0578; EC 1.1.5.3): BA_RS05265 (WP_000672802.1, 560 aa)
- GpsA, Glycerol-3-phosphate dehydrogenase (COG0240; EC 1.1.1.94): BA_RS07495 (WP_000161771.1, 340 aa)
- DAK1, Dihydroxyacetone kinase (COG2376; EC 2.7.1.29;EC 2.7.1.121): BA_RS04985 (WP_000723353.1, 332 aa), BA_RS04995 (WP_000720759.1, 583 aa)
- Idi, Isopentenyldiphosphate isomerase (COG1443; EC 5.3.3.2): BA_RS09510 (WP_000141392.1, 202 aa)
- LldD, Isopentenyl-diphosphate delta-isomerase (COG1304; EC 5.3.3.2): BA_RS07465 (WP_000251061.1, 349 aa)
- Dxr, 1-deoxy-D-xylulose 5-phosphate reductoisomerase (COG0743; EC 1.1.1.267): BA_RS16080 (WP_000241808.1, 385 aa), BA_RS18590 (WP_000790359.1, 380 aa)
- IspA, Geranylgeranyl pyrophosphate synthase (COG0142; EC 2.5.1.10): BA_RS07540 (WP_000776082.1, 320 aa), BA_RS20685 (WP_000150355.1, 296 aa)
- IspD, 2-C-methyl-D-erythritol 4-phosphate cytidylyltransferase (COG1211; EC 2.7.7.60): BA_RS00485 (WP_000288292.1, 226 aa)
- IspE, 4-diphosphocytidyl-2-C-methyl-D-erythritol 2-phosphate synthase (COG1947; EC 2.7.1.148): BA_RS00260 (WP_000772091.1, 289 aa)
- IspF, 2-C-methyl-D-erythritol 2,4-cyclodiphosphate synthase (COG0245; EC 4.6.1.12): BA_RS00490 (WP_000488386.1, 158 aa)
- IspG, 4-hydroxy-3-methylbut-2-enyl diphosphate synthase IspG/GcpE (COG0821; EC 1.17.7.1;EC 1.17.7.3): BA_RS21180 (WP_002194540.1, 367 aa)
- IspH, 4-Hydroxy-3-methylbut-2-enyl diphosphate reductase IspH (COG0761; EC 1.17.7.4): BA_RS21225 (WP_000706669.1, 316 aa)
Not found in this genome: GldA (COG0371), PksG (COG3425), HMG1 (COG1257), ERG12 (COG1577), ERG8 (COG3890), MVD1 (COG3407)
